NAD biosynthesis in gamma proteobacterium SS-5

Genome GCA_009497875.2 (Gammaproteobacteria); 8 of 9 orthologous groups present.

- NadB, Aspartate oxidase (COG0029; EC 1.4.3.16): D5125_13895 (QFY91168.1, 541 aa)
  L-aspartate + O2 = iminosuccinate + H2O2
- NadA, Quinolinate synthase (COG0379; EC 2.5.1.72): D5125_05250 (QFY88930.1, 343 aa)
  iminosuccinate + dihydroxyacetone phosphate = quinolinate + phosphate + 2 H2O + H(+)
- NadC, Nicotinate-nucleotide pyrophosphorylase (COG0157; EC 2.4.2.19): D5125_01385 (QFY88235.1, 285 aa)
  nicotinate beta-D-ribonucleotide + CO2 + diphosphate = quinolinate + 5-phospho-alpha-D-ribose 1-diphosphate + 2 H(+)
- NadD, Nicotinate mononucleotide adenylyltransferase (COG1057; EC 2.7.7.18): D5125_04495 (QFY88794.1, 214 aa)
  nicotinate beta-D-ribonucleotide + ATP + H(+) = deamido-NAD(+) + diphosphate
- NadE, NAD+ synthase (COG0171; EC 6.3.1.5): D5125_06910 (QFY89232.1, 537 aa)
  deamido-NAD(+) + NH4(+) + ATP = AMP + diphosphate + NAD(+) + H(+)
- NadR, Nicotinamide mononucleotide adenylyltransferase (COG1056; EC 2.7.7.1): D5125_07570 (QFY89359.1, 327 aa)
  beta-nicotinamide D-ribonucleotide + ATP + H(+) = diphosphate + NAD(+)
- PncC, Nicotinamide mononucleotide deamidase (COG1546; EC 3.5.1.42): D5125_16465 (QFY90923.1, 161 aa)
  beta-nicotinamide D-ribonucleotide + H2O = nicotinate beta-D-ribonucleotide + NH4(+)
- NadR3, Ribosylnicotinamide kinase (COG3172; EC 2.7.1.22): D5125_07570 (QFY89359.1, 327 aa)
  beta-nicotinamide D-riboside + ATP = beta-nicotinamide D-ribonucleotide + ADP + H(+)
Not found in this genome: PncB (COG1488)
